Pathway: Streptomycin biosynthesis - Methanoregula formicica
KEGG pathway mfo00521
Organism: Methanoregula formicica (Prokaryotes > Archaea > Methanobacteriota > Methanoregula)
The steps and any description are KEGG's general ones. This genome's genes are matched to them by orthology.
Class: Metabolism > Biosynthesis of other secondary metabolites

Streptomycin is an aminocyclitol-aminoglycoside antibiotic produced by Streptomyces griseus. Streptomycin consists of aminocyclitol (streptidine), 6-deoxyhexose (streptose), and N-methyl-L-glucosamine moieties, which are formed by independent biosynthetic pathways. All of the moieties are derived from D-glucose. The streptidine moiety is synthesized via myo-inositol, which is then oxidized at C-1 and transaminated to give scyllo-inosamine. After phosphorylation, the compound is transamidinated by arginine. The same procedure is repeated at the C-3 position. The streptose moiety is made from D-glucose via a dTDP-glucose pathway. The exact biosynthetic route for the N-methyl-L-glucosamine moiety is unknown, though the biosynthetic gene cluster have been proposed.

Reactions:
D-Glucose 1-phosphate => dTDP-glucose. dTTP + D-Glucose 1-phosphate <=> Diphosphate + dTDP-glucose (R02328, EC 2.7.7.24). Catalysed by glucose-1-phosphate thymidylyltransferase: Metfor_2860; UDP-N-acetylglucosamine diphosphorylase / glucose-1-phosphate thymidylyltransferase / UDP-N-acetylgalactosamine diphosphorylase / glucosamine-1-phosphate N-acetyltransferase / galactosamine-1-phosphate N-acetyltransferase: Metfor_2859.
dTDP-4-dehydro-beta-L-rhamnose => dTDP-L-rhamnose. dTDP-L-rhamnose + NADP+ <=> dTDP-4-dehydro-beta-L-rhamnose + NADPH + H+ (R02777, EC 1.1.1.133). Catalysed by dTDP-4-dehydrorhamnose reductase: Metfor_1300.
D-Glucose 1-phosphate <=> D-Glucose 6-phosphate (R08639, EC 5.4.2.2). Catalysed by phosphomannomutase / phosphoglucomutase: Metfor_2496.
1D-myo-Inositol 3-phosphate => myo-Inositol. 1D-myo-Inositol 3-phosphate + H2O <=> myo-Inositol + Orthophosphate (R01187, EC 3.1.3.25). Catalysed by myo-inositol-1(or 4)-monophosphatase: Metfor_1504.

Compounds on the reference map, across all species:
D-Glucose; D-Glucose 6-phosphate; D-Glucose 1-phosphate; myo-Inositol; Streptomycin; dTDP-4-dehydro-beta-L-rhamnose; 2,4,6/3,5-Pentahydroxycyclohexanone; dTDP-glucose; Streptidine 6-phosphate; Streptomycin 6-phosphate; 1-Amino-1-deoxy-scyllo-inositol; Dihydrostreptomycin 6-phosphate; 1-Amino-1-deoxy-scyllo-inositol 4-phosphate; 1-Guanidino-1-deoxy-scyllo-inositol 4-phosphate; 1D-1-Guanidino-3-amino-1,3-dideoxy-scyllo-inositol; dTDP-L-rhamnose; dTDP-L-dihydrostreptose; 1D-myo-Inositol 3-phosphate; 1-Guanidino-1-deoxy-scyllo-inositol; 1D-1-Guanidino-1-deoxy-3-dehydro-scyllo-inositol; O-(1->4)-alpha-L-Dihydrostreptosyl-streptidine 6-phosphate; NDP-N-methyl-L-glucosamine; N1-Amidinostreptamine 6-phosphate; dTDP-4-oxo-6-deoxy-D-glucose

Related pathways:
Polyketide sugar unit biosynthesis
